A KEGG organism pathway
Organism: Alcaligenes parafaecalis HL2 (Prokaryotes > Bacteria > Betaproteobacteria > Burkholderiales)
The steps and any description are KEGG's general ones. This genome's genes are matched to them by orthology.
Only part of this genome's gene assignments is listed here.

Reactions:
- 3-(Imidazol-4-yl)-2-oxopropyl phosphate <=> L-Histidinol phosphate. L-Histidinol phosphate + 2-Oxoglutarate <=> 3-(Imidazol-4-yl)-2-oxopropyl phosphate + L-Glutamate (R03243, EC 2.6.1.9). Catalysed by histidinol-phosphate aminotransferase: hisC (AB1Z35_05400).
- Urocanate => 4-Imidazolone-5-propanoate. 4-Imidazolone-5-propanoate <=> Urocanate + H2O (R02914, EC 4.2.1.49). Catalysed by urocanate hydratase: hutU (AB1Z35_11805).
- L-Glutamate + L-Cysteine => gamma-L-Glutamyl-L-cysteine. ATP + L-Glutamate + L-Cysteine <=> ADP + Orthophosphate + gamma-L-Glutamyl-L-cysteine (R00894, EC 6.3.2.2). Catalysed by glutamate---cysteine ligase: gshA (AB1Z35_14670).

The pathway described above: Histidine metabolism - Alcaligenes parafaecalis HL2
KEGG pathway apar00340
Class: Metabolism > Amino acid metabolism
